A KEGG organism pathway
Organism: Desulforamulus reducens (Prokaryotes > Bacteria > Clostridia > Desulforamulus)
Derived from the reference map by orthology, which does not show that the pathway is active here.

Reaction sequence 1
Step 1: UDP-glucose => UDP-glucuronate. UDP-glucose + H2O + 2 NAD+ <=> UDP-glucuronate + 2 NADH + 2 H+ (R00286, EC 1.1.1.22). Catalysed by UDPglucose 6-dehydrogenase: Dred_3027.
Step 2: UDP-glucuronate <=> UDP-D-galacturonate (R01385, EC 5.1.3.6). Catalysed by UDP-glucuronate 4-epimerase: Dred_3026.

Compounds on the reference map, across all species
Pyruvate; 2-Oxoglutarate; UDP-glucose; Ascorbate; GDP-mannose; myo-Inositol; UDP-glucuronate; D-Glucuronate; D-Arabinose; D-Xylulose 5-phosphate; L-Arabinose; D-Galacturonate; 2,5-Dioxopentanoate; L-Arabinonate; D-Tagaturonate; UDP-D-galacturonate; 3-Dehydro-L-gulonate; D-Arabinono-1,4-lactone; 5-Dehydro-4-deoxy-D-glucarate; 2-Dehydro-3-deoxy-L-arabinonate; L-Gulonate; D-Glucarate; D-Arabinonate; D-Galactarate; L-Gulono-1,4-lactone; Monodehydroascorbate; L-Ribulose 5-phosphate; L-Arabinono-1,4-lactone; L-Galactono-1,4-lactone; 2-Hydroxy-3-oxopropanoate; Threonate; L-Galactose; GDP-L-galactose; D-Glucuronolactone; beta-D-Glucuronoside; 3-Dehydro-L-threonate; L-xylo-Hexulonolactone; L-Xylulose 5-phosphate; 2-Dehydro-3-deoxy-D-xylonate; 2-Dehydro-3-deoxy-D-glucarate; 1-Phospho-alpha-D-galacturonate; (4R,5S)-4,5,6-Trihydroxy-2,3-dioxohexanoate; D-Glucuronate 1-phosphate; L-Xylonate; L-Lyxonate; Dehydroascorbate; Dehydro-D-arabinono-1,4-lactone; 3-Dehydro-L-gulonate 6-phosphate; L-Gulose; L-Gulose 1-phosphate; GDP-L-gulose; beta-L-Galactose 1-phosphate; L-Galactonate; L-Ascorbate 6-phosphate; D-Galactaro-1,5-lactone; D-Galactaro-1,4-lactone; L-Galactono-1,5-lactone

This pathway is Ascorbate and aldarate metabolism - Desulforamulus reducens.
KEGG pathway drm00053
Class: Metabolism > Carbohydrate metabolism

Modules complete in this genome
* UDP-GlcA/GalA biosynthesis, UDP-Glc => UDP-GlcA => UDP-GalA (M00999)

Related pathways
* Citrate cycle (TCA cycle); Pentose and glucuronate interconversions; Fructose and mannose metabolism; Amino sugar and nucleotide sugar metabolism; Glyoxylate and dicarboxylate metabolism
